Tryptophan metabolism in Micrococcus luteus NDB3Y10
Subsystem of AGORA2 Micrococcus luteus NDB3Y10, a genome-scale metabolic model of Micrococcus luteus NDB3Y10, version 2.01. It holds 9 reactions and 13 genes.
Reactions are grouped by the subsystem they have in other AGORA2 strains.

reaction | equation | compartment | EC | gene rule | PMID
ACACT1r: Acetyl Coenzyme A C-Acetyltransferase | 2 Acetyl-CoA <-> Acetoacetyl-CoA + Coenzyme A | cytoplasm | 2.3.1.9 | Micrococcus_luteus_NDB3Y10__.RAST.CDS.363 or Micrococcus_luteus_NDB3Y10__.RAST.CDS.1743 or Micrococcus_luteus_NDB3Y10__.RAST.CDS.1716 or Micrococcus_luteus_NDB3Y10__.RAST.CDS.924 or Micrococcus_luteus_NDB3Y10__.RAST.CDS.1195 or Micrococcus_luteus_NDB3Y10__.RAST.CDS.2364 or Micrococcus_luteus_NDB3Y10__.RAST.CDS.924 or Micrococcus_luteus_NDB3Y10__.RAST.CDS.1743 or Micrococcus_luteus_NDB3Y10__.RAST.CDS.1716 or Micrococcus_luteus_NDB3Y10__.RAST.CDS.363 or Micrococcus_luteus_NDB3Y10__.RAST.CDS.2364 or Micrococcus_luteus_NDB3Y10__.RAST.CDS.1195 | -
ANS: anthranilate synthase | chorismate + L-glutamine -> anthranilate + L-glutamate + proton + Pyruvate | cytoplasm | 4.1.3.27 | Micrococcus_luteus_NDB3Y10__.RAST.CDS.847 and Micrococcus_luteus_NDB3Y10__.RAST.CDS.1573 | -
ANPRT: anthranilate phosphoribosyltransferase | anthranilate + 5-Phospho-alpha-D-ribose 1-diphosphate -> Diphosphate + N-(5-Phospho-D-ribosyl)anthranilate | cytoplasm | 2.4.2.18 | Micrococcus_luteus_NDB3Y10__.RAST.CDS.960 | -
PRAI: phosphoribosylanthranilate isomerase | N-(5-Phospho-D-ribosyl)anthranilate <-> 1-(2-Carboxyphenylamino)-1-deoxy-D-ribulose 5-phosphate | cytoplasm | 5.3.1.24 | - | -
IGPS: indole-3-glycerol-phosphate synthase | 1-(2-Carboxyphenylamino)-1-deoxy-D-ribulose 5-phosphate + proton -> C-(3-Indolyl)-glycerol 3-phosphate + Carbon dioxide + Water | cytoplasm | 4.1.1.48 | Micrococcus_luteus_NDB3Y10__.RAST.CDS.850 | -
TRPS1: tryptophan synthase (indoleglycerol phosphate) | C-(3-Indolyl)-glycerol 3-phosphate + L-serine -> Glyceraldehyde 3-phosphate + Water + L-tryptophan | cytoplasm | 4.2.1.20 | (Micrococcus_luteus_NDB3Y10__.RAST.CDS.851 or Micrococcus_luteus_NDB3Y10__.RAST.CDS.673) and Micrococcus_luteus_NDB3Y10__.RAST.CDS.852 | -
TRPS3r: (1S,2R)-1-C-(indol-3-yl)glycerol 3-phosphate | C-(3-Indolyl)-glycerol 3-phosphate <-> Glyceraldehyde 3-phosphate + Indole | cytoplasm | 4.2.1.20 | Micrococcus_luteus_NDB3Y10__.RAST.CDS.852 and (Micrococcus_luteus_NDB3Y10__.RAST.CDS.673 or Micrococcus_luteus_NDB3Y10__.RAST.CDS.851) | -
TRPS2: tryptophan synthase (indole) | Indole + L-serine -> Water + L-tryptophan | cytoplasm | 4.2.1.122, 4.2.1.20 | (Micrococcus_luteus_NDB3Y10__.RAST.CDS.673 or Micrococcus_luteus_NDB3Y10__.RAST.CDS.851) and Micrococcus_luteus_NDB3Y10__.RAST.CDS.852 | -
ANS2: anthranilate synthase 2 | chorismate + Ammonium -> anthranilate + Water + proton + Pyruvate | cytoplasm | 4.1.3.27 | Micrococcus_luteus_NDB3Y10__.RAST.CDS.1573 and Micrococcus_luteus_NDB3Y10__.RAST.CDS.847 | -

Genes: Micrococcus_luteus_NDB3Y10__.RAST.CDS.363, Micrococcus_luteus_NDB3Y10__.RAST.CDS.1743, Micrococcus_luteus_NDB3Y10__.RAST.CDS.1716, Micrococcus_luteus_NDB3Y10__.RAST.CDS.924, Micrococcus_luteus_NDB3Y10__.RAST.CDS.1195, Micrococcus_luteus_NDB3Y10__.RAST.CDS.2364, Micrococcus_luteus_NDB3Y10__.RAST.CDS.960, Micrococcus_luteus_NDB3Y10__.RAST.CDS.847, Micrococcus_luteus_NDB3Y10__.RAST.CDS.1573, Micrococcus_luteus_NDB3Y10__.RAST.CDS.850, Micrococcus_luteus_NDB3Y10__.RAST.CDS.851, Micrococcus_luteus_NDB3Y10__.RAST.CDS.673, Micrococcus_luteus_NDB3Y10__.RAST.CDS.852